A KEGG organism pathway
Organism: Elizabethkingia meningoseptica (Prokaryotes > Bacteria > Bacteroidota > Elizabethkingia)
The steps and any description are KEGG's general ones. This genome's genes are matched to them by orthology.

Genes:
BBD33_00245: aspartate racemase [K01779; EC 5.1.1.13]

Compounds on the reference map, across all species:
L-Serine; Viomycin; Bleomycin B2; Microcystin LR; Gramicidin S; Pristinamycin IA; Mycosubtilin; Tyrocidine; Fengycin; Surfactin; Lichenysin D; Iturin A; Bacillomycin D; Syringomycin; Bacitracin A; Aminomalonyl-[acp]; Colibactin

Name of this pathway: Nonribosomal peptide structures - Elizabethkingia meningoseptica
KEGG pathway emg01054
Class: Metabolism > Metabolism of terpenoids and polyketides
